Paraburkholderia_fungorum_MAG_06_testmultiplegenomes (TheMEMOLab/SalmonMicrobialGenomeAtlas_SMGA): Fatty acid oxidation
Organism: Paraburkholderia fungorum
9 reactions and 8 genes.

1. acetyl-CoA C-acyltransferase (butanoyl-CoA) (r), EC 2.3.1.16, 2.3.1.9
   Acetyl-CoA + Butanoyl-CoA <-> 3-Oxohexanoyl-CoA + CoA  (cytosol)
   Genes: (Paraburkholderia_fungorum_MAG_06__testmultiplegenomes.RAST.CDS.951 or Paraburkholderia_fungorum_MAG_06__testmultiplegenomes.RAST.CDS.622) or Paraburkholderia_fungorum_MAG_06__testmultiplegenomes.RAST.CDS.1084

2. acetyl-CoA C-acyltransferase (hexanoyl-CoA) (r), EC 2.3.1.9
   Acetyl-CoA + Hexanoyl-CoA (n-C6:0CoA) <-> 3-Oxooctanoyl-CoA + CoA  (cytosol)
   Genes: (Paraburkholderia_fungorum_MAG_06__testmultiplegenomes.RAST.CDS.622 or Paraburkholderia_fungorum_MAG_06__testmultiplegenomes.RAST.CDS.951) or Paraburkholderia_fungorum_MAG_06__testmultiplegenomes.RAST.CDS.1084

3. acetyl-CoA C-acyltransferase (octanoyl-CoA) (r), EC 2.3.1.16, 2.3.1.9
   Acetyl-CoA + Octanoyl-CoA (n-C8:0CoA) <-> 3-Oxodecanoyl-CoA + CoA  (cytosol)
   Genes: (Paraburkholderia_fungorum_MAG_06__testmultiplegenomes.RAST.CDS.951 or Paraburkholderia_fungorum_MAG_06__testmultiplegenomes.RAST.CDS.622) or (Paraburkholderia_fungorum_MAG_06__testmultiplegenomes.RAST.CDS.622 or Paraburkholderia_fungorum_MAG_06__testmultiplegenomes.RAST.CDS.951) or Paraburkholderia_fungorum_MAG_06__testmultiplegenomes.RAST.CDS.1084

4. acetyl-CoA C-acyltransferase (decanoyl-CoA) (r), EC 2.3.1.9
   Acetyl-CoA + Decanoyl-CoA (n-C10:0CoA) <-> 3-Oxododecanoyl-CoA + CoA  (cytosol)
   Genes: (Paraburkholderia_fungorum_MAG_06__testmultiplegenomes.RAST.CDS.951 or Paraburkholderia_fungorum_MAG_06__testmultiplegenomes.RAST.CDS.622) or (Paraburkholderia_fungorum_MAG_06__testmultiplegenomes.RAST.CDS.951 or Paraburkholderia_fungorum_MAG_06__testmultiplegenomes.RAST.CDS.622) or Paraburkholderia_fungorum_MAG_06__testmultiplegenomes.RAST.CDS.1084

5. acetyl-CoA C-acyltransferase (dodecanoyl-CoA) (r), EC 2.3.1.16, 2.3.1.9
   Acetyl-CoA + Dodecanoyl-CoA (n-C12:0CoA) <-> 3-Oxotetradecanoyl-CoA + CoA  (cytosol)
   Genes: (Paraburkholderia_fungorum_MAG_06__testmultiplegenomes.RAST.CDS.951 or Paraburkholderia_fungorum_MAG_06__testmultiplegenomes.RAST.CDS.622) or (Paraburkholderia_fungorum_MAG_06__testmultiplegenomes.RAST.CDS.622 or Paraburkholderia_fungorum_MAG_06__testmultiplegenomes.RAST.CDS.951)

6. acetyl-CoA C-acyltransferase (tetradecanoyl-CoA) (r), EC 2.3.1.155, 2.3.1.16, 2.3.1.9
   Acetyl-CoA + Tetradecanoyl-CoA (n-C14:0CoA) <-> 3-oxopalmitoyl-CoA(4-) + CoA  (cytosol)
   Genes: (Paraburkholderia_fungorum_MAG_06__testmultiplegenomes.RAST.CDS.622 or Paraburkholderia_fungorum_MAG_06__testmultiplegenomes.RAST.CDS.951) or Paraburkholderia_fungorum_MAG_06__testmultiplegenomes.RAST.CDS.1084

7. Acetyl Coenzyme A Carboxylase, EC 6.4.1.2
   Acetyl-CoA + ATP + Bicarbonate -> ADP + H+ + Malonyl-CoA + phosphate  (cytosol)
   Genes: Paraburkholderia_fungorum_MAG_06__testmultiplegenomes.RAST.CDS.121

8. Malonyl Coenzyme A-Acp Transacylase, EC 2.3.1.-, 2.3.1.0, 2.3.1.39
   acyl carrier protein + Malonyl-CoA <-> CoA + Malonyl-[acyl-carrier protein]  (cytosol)
   Genes: (Paraburkholderia_fungorum_MAG_06__testmultiplegenomes.RAST.CDS.2304 or Paraburkholderia_fungorum_MAG_06__testmultiplegenomes.RAST.CDS.1609 or Paraburkholderia_fungorum_MAG_06__testmultiplegenomes.RAST.CDS.2305) or Paraburkholderia_fungorum_MAG_06__testmultiplegenomes.RAST.CDS.1611

9. Acetyl Coenzyme A Acp Transacylase, EC 2.3.1.-, 2.3.1.179, 2.3.1.180
   acyl carrier protein + Acetyl-CoA <-> Acetyl-ACP + CoA  (cytosol)
   Genes: Paraburkholderia_fungorum_MAG_06__testmultiplegenomes.RAST.CDS.2305 or Paraburkholderia_fungorum_MAG_06__testmultiplegenomes.RAST.CDS.2304 or Paraburkholderia_fungorum_MAG_06__testmultiplegenomes.RAST.CDS.1609

Genes: Paraburkholderia_fungorum_MAG_06__testmultiplegenomes.RAST.CDS.951, Paraburkholderia_fungorum_MAG_06__testmultiplegenomes.RAST.CDS.622, Paraburkholderia_fungorum_MAG_06__testmultiplegenomes.RAST.CDS.1084, Paraburkholderia_fungorum_MAG_06__testmultiplegenomes.RAST.CDS.121, Paraburkholderia_fungorum_MAG_06__testmultiplegenomes.RAST.CDS.2305, Paraburkholderia_fungorum_MAG_06__testmultiplegenomes.RAST.CDS.2304, Paraburkholderia_fungorum_MAG_06__testmultiplegenomes.RAST.CDS.1609, Paraburkholderia_fungorum_MAG_06__testmultiplegenomes.RAST.CDS.1611